Ubiquinone and other terpenoid-quinone biosynthesis - Homalodisca vitripennis (glassy-winged sharpshooter)
KEGG pathway hvi00130
Organism: Homalodisca vitripennis (glassy-winged sharpshooter) (Eukaryotes > Animals > Insects > other Insecta)
The steps and any description are KEGG's general ones. This genome's genes are matched to them by orthology.
Class: Metabolism > Metabolism of cofactors and vitamins

## Ubiquinone biosynthesis, eukaryotes, 4-hydroxybenzoate + polyprenyl-PP => ubiquinone (module M00128, complete in this genome)
1. 4-Hydroxybenzoate + all-trans-Polyprenyl diphosphate => 4-Hydroxy-3-polyprenylbenzoate. all-trans-Polyprenyl diphosphate + 4-Hydroxybenzoate <=> 4-Hydroxy-3-polyprenylbenzoate + Diphosphate (R05000, EC 2.5.1.39). Catalysed by 4-hydroxybenzoate polyprenyltransferase: Coq2 (124357949).
2. 4-Hydroxy-3-polyprenylbenzoate => 3,4-Dihydroxy-5-polyprenylbenzoate. 4-Hydroxy-3-polyprenylbenzoate + 2 Reduced [2Fe-2S] ferredoxin + Oxygen + 2 H+ <=> 3,4-Dihydroxy-5-polyprenylbenzoate + 2 Oxidized [2Fe-2S] ferredoxin + H2O (R08770, EC 1.14.15.45). Catalysed by 4-hydroxy-3-polyprenylbenzoate 5-hydroxylase / 2-methoxy-6-polyprenylphenol 4-hydroxylase: Coq6 (124370772).
3. 3,4-Dihydroxy-5-polyprenylbenzoate => 3-Methoxy-4-hydroxy-5-polyprenylbenzoate. 3,4-Dihydroxy-5-polyprenylbenzoate + S-Adenosyl-L-methionine <=> 3-Methoxy-4-hydroxy-5-polyprenylbenzoate + S-Adenosyl-L-homocysteine (R08771, EC 2.1.1.114). Catalysed by polyprenyldihydroxybenzoate methyltransferase / 3-demethylubiquinol 3-O-methyltransferase: 124360906.
4. 3-Methoxy-4-hydroxy-5-polyprenylbenzoate => 2-Polyprenyl-6-methoxyphenol. 3-Methoxy-4-hydroxy-5-polyprenylbenzoate <=> 2-Polyprenyl-6-methoxyphenol + CO2 (R08772, EC 4.1.1.130). Catalysed by 4-hydroxy-3-methoxy-5-polyprenylbenzoate decarboxylase: Coq4 (124372532).
5. 2-Polyprenyl-6-methoxyphenol => 2-Methoxy-6-all-trans-polyprenyl-1,4-benzoquinol. 2-Polyprenyl-6-methoxyphenol + 2 Reduced [2Fe-2S] ferredoxin + Oxygen + 2 H+ <=> 2-Methoxy-6-all-trans-polyprenyl-1,4-benzoquinol + 2 Oxidized [2Fe-2S] ferredoxin + H2O (R13426, EC 1.14.15.46). Catalysed by 4-hydroxy-3-polyprenylbenzoate 5-hydroxylase / 2-methoxy-6-polyprenylphenol 4-hydroxylase: Coq6.
6. 2-Methoxy-6-all-trans-polyprenyl-1,4-benzoquinol => 5-Methoxy-2-methyl-3-(all-trans-polyprenyl)benzene-1,4-diol. S-Adenosyl-L-methionine + 2-Methoxy-6-all-trans-polyprenyl-1,4-benzoquinol <=> S-Adenosyl-L-homocysteine + 5-Methoxy-2-methyl-3-(all-trans-polyprenyl)benzene-1,4-diol (R09737, EC 2.1.1.201). Catalysed by 2-methoxy-6-polyprenyl-1,4-benzoquinol methylase: Coq5 (124359445).
7. 5-Methoxy-2-methyl-3-(all-trans-polyprenyl)benzene-1,4-diol <=> 2-Polyprenyl-3-methyl-6-methoxy-1,4-benzoquinone. Reaction R13456. No gene is listed for this step.
8. 2-Polyprenyl-3-methyl-6-methoxy-1,4-benzoquinone => 2-Polyprenyl-3-methyl-5-hydroxy-6-methoxy-1,4-benzoquinone. 2-Polyprenyl-3-methyl-6-methoxy-1,4-benzoquinone + NADH + Oxygen <=> 2-Polyprenyl-3-methyl-5-hydroxy-6-methoxy-1,4-benzoquinone + NAD+ + H2O (R13408, EC 1.14.13.253). Catalysed by 3-demethoxyubiquinone 3-hydroxylase (NADH): Coq7 (124354561).
9. 2-Polyprenyl-3-methyl-5-hydroxy-6-methoxy-1,4-benzoquinone <=> Ubiquinone. 2-Polyprenyl-3-methyl-5-hydroxy-6-methoxy-1,4-benzoquinone + S-Adenosyl-L-methionine <=> Ubiquinone + S-Adenosyl-L-homocysteine (R08781, EC 2.1.1.64). Catalysed by polyprenyldihydroxybenzoate methyltransferase / 3-demethylubiquinol 3-O-methyltransferase: 124360906.

## Further reactions
* 5-Methoxy-2-methyl-3-(all-trans-polyprenyl)benzene-1,4-diol => 3-Demethylubiquinol. 5-Methoxy-2-methyl-3-(all-trans-polyprenyl)benzene-1,4-diol + Reduced acceptor + Oxygen <=> 3-Demethylubiquinol + Acceptor + H2O (R12067, EC 1.14.99.60). Catalysed by 3-demethoxyubiquinol 3-hydroxylase: Coq7.
* Phylloquinol => Vitamin K1 epoxide. Gla protein + Vitamin K1 epoxide + H2O <=> Gla protein precursor + Phylloquinol + CO2 + Oxygen (R05144, EC 4.1.1.90). Catalysed by vitamin K-dependent gamma-carboxylase: 124358251.
* Vitamin K1 epoxide => Phylloquinone. Phylloquinone + Oxidized dithiothreitol + H2O <=> Vitamin K1 epoxide + Dithiothreitol (R03511, EC 1.17.4.4). Catalysed by vitamin-K-epoxide reductase (warfarin-sensitive): 124367190, 124367217.
* Links 2-Polyprenyl-3-methyl-6-methoxy-1,4-benzoquinone and 2-Polyprenyl-3-methyl-5-hydroxy-6-methoxy-1,4-benzoquinone. 2-Polyprenyl-3-methyl-6-methoxy-1,4-benzoquinone + Reduced acceptor + Oxygen <=> 2-Polyprenyl-3-methyl-5-hydroxy-6-methoxy-1,4-benzoquinone + Acceptor + H2O (R08775, EC 1.14.13.-). Catalysed by 3-demethoxyubiquinol 3-hydroxylase: Coq7.
* Menaquinol => 2,3-Epoxymenaquinone. 2,3-Epoxymenaquinone + Gla protein + H2O <=> Menaquinol + Gla protein precursor + CO2 + Oxygen (R09991, EC 4.1.1.90). Catalysed by vitamin K-dependent gamma-carboxylase: 124358251.
* 2,3-Epoxymenaquinone => Menaquinone. 2,3-Epoxymenaquinone + Dithiothreitol <=> Menaquinone + Oxidized dithiothreitol + H2O (R09992, EC 1.17.4.4). Catalysed by vitamin-K-epoxide reductase (warfarin-sensitive): 124367190, 124367217.
* L-Tyrosine => 3-(4-Hydroxyphenyl)pyruvate. L-Tyrosine + 2-Oxoglutarate <=> 3-(4-Hydroxyphenyl)pyruvate + L-Glutamate (R00734, EC 2.6.1.5). Catalysed by tyrosine aminotransferase: 124365025.
* 3-(4-Hydroxyphenyl)pyruvate => Homogentisate. 3-(4-Hydroxyphenyl)pyruvate + Oxygen <=> Homogentisate + CO2 (R02521, EC 1.13.11.27). Catalysed by 4-hydroxyphenylpyruvate dioxygenase: 124367403.
* 4-Coumarate => p-Coumaroyl-CoA. ATP + 4-Coumarate + CoA <=> AMP + Diphosphate + p-Coumaroyl-CoA (R01616, EC 6.2.1.12). Catalysed by 4-coumarate--CoA ligase: 124359850, 124359851, 124363954, 124367012, 124367013.
* 2-Hexaprenyl-3-methyl-5-hydroxy-6-methoxy-1,4-benzoquinone => Ubiquinone. 2-Hexaprenyl-3-methyl-5-hydroxy-6-methoxy-1,4-benzoquinone + S-Adenosyl-L-methionine <=> Ubiquinone-6 + S-Adenosyl-L-homocysteine (R02175, EC 2.1.1.64). Catalysed by polyprenyldihydroxybenzoate methyltransferase / 3-demethylubiquinol 3-O-methyltransferase: 124360906.
* S-Adenosyl-L-methionine + 3-Demethylubiquinone-9 <=> S-Adenosyl-L-homocysteine + Ubiquinone-9 (R07235, EC 2.1.1.64). Catalysed by polyprenyldihydroxybenzoate methyltransferase / 3-demethylubiquinol 3-O-methyltransferase: 124360906.
* 2-Polyprenyl-6-methoxyphenol + Oxygen <=> 2-Polyprenyl-6-methoxy-1,4-benzoquinone + H2O (R08773, EC 1.14.13.-). Catalysed by 4-hydroxy-3-polyprenylbenzoate 5-hydroxylase / 2-methoxy-6-polyprenylphenol 4-hydroxylase: Coq6.
* 2-Polyprenyl-6-methoxy-1,4-benzoquinone + S-Adenosyl-L-methionine <=> 2-Polyprenyl-3-methyl-6-methoxy-1,4-benzoquinone + S-Adenosyl-L-homocysteine (R08774). Catalysed by 2-methoxy-6-polyprenyl-1,4-benzoquinol methylase: Coq5.

## Modules complete in this genome
* Ubiquinone biosynthesis, eukaryotes, 4-hydroxybenzoate + polyprenyl-PP => ubiquinone (M00128)
